Cysteine Metabolism in Kordiimonas lacus S3 22
Subsystem of EMBL GEMs Kordiimonas lacus S3 22, a genome-scale metabolic model of Kordiimonas lacus S3 22. It holds 13 reactions and 22 genes.
The model file names no subsystems; reactions are grouped by the subsystem or pathway that their identifiers have in BiGG, VMH, KEGG or MetaCyc, so a group may be only a fragment of its pathway.

reaction | equation | compartment | EC | gene rule | PMID
AMPTASECG: Alanyl aminopeptidase (cys-gly) | Cys-Gly + H2O => L-Cysteine + Glycine | cytosol | 3.4.13.18 | WP_068305818.1 or WP_068306459.1 or WP_068306499.1 or WP_068309283.1 | -
AHSERL4: Cysteine synthase  Thiosulfate | O-Acetyl-L-serine + Reduced thioredoxin + Thiosulfate <=> Acetate + L-Cysteine + H+ + Sulfite + Oxidized thioredoxin | cytosol | 2.5.1.47, 2.5.1.49, 4.2.99.8 | WP_068301424.1 | -
CYSDS: Cysteine Desulfhydrase | L-Cysteine + H2O => Hydrogen sulfide + Ammonium + Pyruvate | cytosol | 4.4.1.8 | WP_068302865.1 or WP_068305519.1 | -
CYSS: Cysteine synthase | O-Acetyl-L-serine + Hydrogen sulfide => Acetate + L-Cysteine + H+ | cytosol | 2.5.1.65 | WP_068301424.1 or WP_068306754.1 or WP_082714478.1 | -
CYSDSF: Cysteine desulfurase | L-Cysteine => L-Alanine + Sulfur | cytosol | - | WP_068306499.1 | -
CYSS_2: Cysteine synthase | O-Acetyl-L-serine + Hydrogen sulfide => Acetate + L-Cysteine | cytosol | 2.5.1.47, 2.5.1.65 | WP_068301424.1 | -
SADT2: Sulfate adenyltransferase | ATP + GTP + H2O + Sulfate => Adenosine 5'-phosphosulfate + GDP + Phosphate + Diphosphate | cytosol | 2.7.7.4 | WP_068305257.1 or (WP_068303740.1 and WP_068306681.1) | -
ADSK: Adenylyl-sulfate kinase | Adenosine 5'-phosphosulfate + ATP => ADP + H+ + 3'-Phosphoadenylyl sulfate | cytosol | 2.7.1.25 | WP_068301445.1 | -
PAPSR: Phosphoadenylyl-sulfate reductase (thioredoxin) | 3'-Phosphoadenylyl sulfate + Reduced thioredoxin => 2 H+ + Adenosine 3',5'-bisphosphate + Sulfite + Oxidized thioredoxin | cytosol | 1.8.4.8 | WP_068301060.1 or WP_068302017.1 or WP_068308855.1 | -
BPNT: 3',5'-bisphosphate nucleotidase | H2O + Adenosine 3',5'-bisphosphate => AMP + Phosphate | cytosol | 3.1.3.7 | WP_068302667.1 or WP_068302983.1 or WP_068305608.1 | -
PAPSR2: Phosphoadenylyl-sulfate reductase (glutaredoxin) | Glutaredoxin (reduced) + 3'-Phosphoadenylyl sulfate => Glutaredoxin (oxidized) + 2 H+ + Adenosine 3',5'-bisphosphate + Sulfite | cytosol | 1.8.4.8 | WP_068307940.1 | -
SERAT: Serine O-acetyltransferase | Acetyl-CoA + L-Serine <=> O-Acetyl-L-serine + Coenzyme A | cytosol | 2.3.1.30 | WP_068301427.1 | -
SLCYSS: O-acetyl-L-serine sulfhydrylase | O-Acetyl-L-serine + Thiosulfate => Acetate + S-Sulfo-L-cysteine | cytosol | 2.5.1.47 | WP_068301424.1 or WP_068303003.1 | -

Genes: WP_068301445.1, WP_068301424.1, WP_068305818.1, WP_068306459.1, WP_068306499.1, WP_068309283.1, WP_068302667.1, WP_068302983.1, WP_068305608.1, WP_068302865.1, WP_068305519.1, WP_068306754.1, WP_082714478.1, WP_068301060.1, WP_068302017.1, WP_068308855.1, WP_068307940.1, WP_068305257.1, WP_068303740.1, WP_068306681.1, WP_068301427.1, WP_068303003.1